[NiFe] hydrogenase maturation in Xylanimonas ulmi

Class: Protein modification. Proteins placed by automatic annotation (unreviewed entries).

Member. Genes: EV386_3165 (A0A4Q7M806)
  C-terminal L-cysteinyl-[HypE protein] + carbamoyl phosphate + ATP + H2O = C-terminal S-carboxamide-L-cysteinyl-[HypE protein] + AMP + phosphate + diphosphate + H(+) [RHEA:55636]
